Aminoacyl-tRNA synthetases in Athalassotoga saccharophila NAS-01

Genome GCF_009936215.1 (Thermotogota); 23 of 26 orthologous groups present.

- AlaS, Alanyl-tRNA synthetase (COG0013; EC 6.1.1.7): ATHSA_RS05450 (WP_161848125.1, 859 aa)
- AsnS, Aspartyl/asparaginyl-tRNA synthetase (COG0017; EC 6.1.1.22): ATHSA_RS06220 (WP_232060059.1, 433 aa), ATHSA_RS08970 (WP_161848756.1, 302 aa)
- ArgS, Arginyl-tRNA synthetase (COG0018; EC 6.1.1.19): ATHSA_RS04680 (WP_161847984.1, 542 aa)
- AspS, Aspartyl-tRNA synthetase (COG0173; EC 6.1.1.12): ATHSA_RS06730 (WP_161848357.1, 572 aa)
- CysS, Cysteinyl-tRNA synthetase (COG0215; EC 6.1.1.16): ATHSA_RS09230 (WP_161848799.1, 454 aa)
- GatA, Asp-tRNAAsn/Glu-tRNAGln amidotransferase A subunit or related amidase (COG0154; EC 6.3.5.7): ATHSA_RS07045 (WP_197739249.1, 465 aa)
- GatB, Asp-tRNAAsn/Glu-tRNAGln amidotransferase B subunit (COG0064): ATHSA_RS07050 (WP_161848407.1, 476 aa)
- GatC, Asp-tRNAAsn/Glu-tRNAGln amidotransferase C subunit (COG0721): ATHSA_RS01320 (WP_161847394.1, 95 aa)
- GlyS, Glycyl-tRNA synthetase beta subunit (COG0751; EC 6.1.1.14): ATHSA_RS01635 (WP_161847451.1, 676 aa)
- GlyQ, Glycyl-tRNA synthetase alpha subunit (COG0752; EC 6.1.1.14): ATHSA_RS01640 (WP_161847452.1, 283 aa)
- HisS, Histidyl-tRNA synthetase (COG0124; EC 6.1.1.21): ATHSA_RS05945 (WP_161848210.1, 411 aa)
- IleS, Isoleucyl-tRNA synthetase (COG0060; EC 6.1.1.5): ATHSA_RS01645 (WP_161847453.1, 901 aa)
- LeuS, Leucyl-tRNA synthetase (COG0495; EC 6.1.1.4): ATHSA_RS06955 (WP_161848392.1, 813 aa)
- LysU, Lysyl-tRNA synthetase (class II) (COG1190; EC 6.1.1.6): ATHSA_RS04695 (WP_161847986.1, 496 aa)
- MetG, Methionyl-tRNA synthetase (COG0143; EC 6.1.1.10): ATHSA_RS02230 (WP_161847560.1, 644 aa)
- PheS, Phenylalanyl-tRNA synthetase alpha subunit (COG0016; EC 6.1.1.20): ATHSA_RS04295 (WP_161847913.1, 327 aa)
- PheT, Phenylalanyl-tRNA synthetase beta subunit (COG0072; EC 6.1.1.20): ATHSA_RS04290 (WP_161847912.1, 781 aa)
- ProS, Prolyl-tRNA synthetase (COG0442; EC 6.1.1.15): ATHSA_RS06900 (WP_161848383.1, 577 aa)
- SerS, Seryl-tRNA synthetase (COG0172; EC 6.1.1.11): ATHSA_RS03915 (WP_161847850.1, 424 aa)
- TrpS, Tryptophanyl-tRNA synthetase (COG0180; EC 6.1.1.2): ATHSA_RS00905 (WP_161847317.1, 328 aa)
- TyrS, Tyrosyl-tRNA synthetase (COG0162; EC 6.1.1.1): ATHSA_RS03280 (WP_161847733.1, 394 aa)
- ThrS, Threonyl-tRNA synthetase (COG0441; EC 6.1.1.3): ATHSA_RS06990 (WP_197739132.1, 636 aa)
- ValS, Valyl-tRNA synthetase (COG0525; EC 6.1.1.9): ATHSA_RS05590 (WP_161848151.1, 859 aa)
Not found in this genome: GRS1 (COG0423), LysS (COG1384), SepRS (COG2024)
